L-isoleucine biosynthesis in Deinococcus ficus

Class: Amino-acid biosynthesis. Proteins placed by automatic annotation (unreviewed entries).

Sub-pathway: 2-oxobutanoate from L-threonine
Step 1 of 1: threonine ammonia-lyase (EC 4.3.1.19). Genes: ilvA (DFI_10125, A0A221SXF0)
  L-threonine = 2-oxobutanoate + NH4(+) [RHEA:22108]

Sub-pathway: L-isoleucine from 2-oxobutanoate
Step 1 of 4: acetolactate synthase (EC 2.2.1.6). Genes: DFI_08390 (A0A221SWJ1), DFI_08385 (A0A221SWJ7)
  2 pyruvate + H(+) = (2S)-2-acetolactate + CO2 [RHEA:25249]
Step 2 of 4: ketol-acid reductoisomerase (NADP(+)) (EC 1.1.1.86); ketol-acid reductoisomerase [NAD(P)(+)] (EC 1.1.1.383). Genes: ilvC (DFI_08395, A0A221SWI5)
  (2R)-2,3-dihydroxy-3-methylbutanoate + NADP(+) = (2S)-2-acetolactate + NADPH + H(+) [RHEA:22068]
  (2R,3R)-2,3-dihydroxy-3-methylpentanoate + NADP(+) = (S)-2-ethyl-2-hydroxy-3-oxobutanoate + NADPH + H(+) [RHEA:13493]
Step 3 of 4: dihydroxy-acid dehydratase (EC 4.2.1.9). Genes: ilvD (DFI_07450, A0A221SW31)
  (2R,3R)-2,3-dihydroxy-3-methylpentanoate = (S)-3-methyl-2-oxopentanoate + H2O [RHEA:27694]
  (2R)-2,3-dihydroxy-3-methylbutanoate = 3-methyl-2-oxobutanoate + H2O [RHEA:24809]
Step 4 of 4: branched-chain-amino-acid transaminase (EC 2.6.1.42). Genes: DFI_07960 (A0A221SWA9)
  L-isoleucine + 2-oxoglutarate = (S)-3-methyl-2-oxopentanoate + L-glutamate [RHEA:24801]
  L-valine + 2-oxoglutarate = 3-methyl-2-oxobutanoate + L-glutamate [RHEA:24813]
  L-leucine + 2-oxoglutarate = 4-methyl-2-oxopentanoate + L-glutamate [RHEA:18321]
